Long day regulated expression of florigens

Organism: Oryza glumaepatula
Source: Plant Reactome R-OGU-8934036; GO: inflorescence development (GO:0010229)

Inferred computationally, by protein orthology, from the curated rice pathway; names of forms and residue numbers follow that pathway's proteins.

Part of: Inflorescence development

Steps (the source gives no order; links and order are inferred where one step's product is used by another):

(1) Expression of PhyB under long day photoperiod
Outputs: OGLUM03G14900
Location: nucleoplasm
Activators (+): Long day Photoperiod
Followed by: step 2, step 4

(2) Expression of Hd1 under long day photoperiod
Outputs: OGLUM06G11540
Location: nucleoplasm
Activators (+): phospho-OGLUM07G27420
Negative regulators: OGLUM03G14900 | HDR1:OSK4 | OGLUM02G35250 | Hd1:Ghd7
Where:
  HDR1:OSK4 = complex of OGLUM02G36890, OGLUM08G19490
  phospho-OGLUM07G27420: with phosphorylated residue
  Hd1:Ghd7 = complex of OGLUM01G41660, OGLUM06G11540
Followed by: step 3

(3) Formation of OsHAPL1:DTH8:Hd1 regulatory complex
OGLUM08G04800 + OGLUM06G11540 + OGLUM05G22570 → OsHAPL1:DTH8:Hd1
Location: nucleoplasm
Where:
  OsHAPL1:DTH8:Hd1 = complex of OGLUM08G04800, OGLUM06G11540, OGLUM05G22570
Followed by: step 14

(4) Expression of COL13
Outputs: OGLUM07G25580
Location: nucleoplasm
Activators (+): OGLUM03G14900

(5) Formation of Ehd1 and TRX1 complex
OGLUM08G00440 + OGLUM09G02000 → Ehd3:Trx1
Location: nucleoplasm
Where:
  Ehd3:Trx1 = complex of OGLUM08G00440, OGLUM09G02000
Followed by: step 6

(6) Expression of Ghd7 under long day photoperiod
Outputs: OGLUM01G41660
Location: nucleoplasm
Activators (+): Hd1:Ghd7
Negative regulators: Ehd3:Trx1
Followed by: step 7, step 9

(7) Expression of RFT1 under long day photoperiod
Outputs: OGLUM06G03910
Location: nucleoplasm
Activators (+): OGLUM09G05560
Negative regulators: OGLUM01G41660 | OGLUM03G03870
Followed by: step 8

(8) Expression of MADS15 under long day photoperiod
Outputs: OGLUM07G00660
Location: nucleoplasm
Activators (+): OGLUM06G03910

(9) Phosphorylation of Ghd7
ATP + OGLUM01G41660 → ADP + phospho-OGLUM01G41660
Location: nucleoplasm
Catalysed by: OGLUM03G36790, protein serine/threonine kinase activity (EC 2.7.11.-)
Where:
  phospho-OGLUM01G41660: with phosphorylated residue
Followed by: step 14

(10) Expression of COL4
Outputs: OGLUM02G24080
Location: nucleoplasm
Followed by: step 11

(11) Expression of IDS1
Outputs: OGLUM03G38790
Location: nucleoplasm
Activators (+): OGLUM02G24080
Negative regulators: OGLUM05G29720
Followed by: step 14

(12) Expression of MADS50 under long day photoperoid
Outputs: OGLUM03G01750
Location: nucleoplasm
Activators (+): OGLUM04G23830
Followed by: step 13

(13) Expression of LFL1 under long day photoperiod
Outputs: OGLUM01G32660
Location: nucleoplasm
Activators (+): OGLUM10G16960
Negative regulators: OGLUM03G01750 | EMF2B:VIL2
Where:
  EMF2B:VIL2 = complex of Ghost homologue of EMF2B, OGLUM12G15940
Followed by: step 14

(14) Expression of Ehd1 under long day photoperiod
Outputs: OGLUM10G12240
Location: nucleoplasm
Activators (+): OGLUM08G00440 | WDR5:Trx1
Negative regulators: OGLUM01G32660 | OGLUM08G04800 | OGLUM10G16960 | phospho-OGLUM01G41660 | OsHAPL1:DTH8:Hd1 | OGLUM06G11550 | phospho-OGLUM07G27420 | OGLUM03G38790
Where:
  WDR5:Trx1 = complex of OGLUM09G02000, Ghost homologue of WDR5

(15) Expression of MADS14 under long day photoperiod
Outputs: OGLUM03G34160
Location: nucleoplasm

(16) Expression of GI
Outputs: OGLUM01G05830
Location: nucleoplasm
Activators (+): OGLUM05G29720
Follows, from another pathway: Circadian rhythm

Members (29): OGLUM01G05830, OGLUM01G32660, OGLUM01G41660, OGLUM02G24080, OGLUM02G35250, OGLUM02G36890, OGLUM03G01750, OGLUM03G03870, OGLUM03G14900, OGLUM03G34160, OGLUM03G36790, OGLUM03G38790, OGLUM04G23830, OGLUM05G22570, OGLUM05G29720, OGLUM06G03910, OGLUM06G11540, OGLUM06G11550, OGLUM07G00660, OGLUM07G25580, OGLUM07G27420, OGLUM08G00440, OGLUM08G04800, OGLUM08G19490, OGLUM09G02000, OGLUM09G05560, OGLUM10G12240, OGLUM10G16960, OGLUM12G15940